EMBL GEMs Milkweed yellows phytoplasma str MW1, a genome-scale metabolic model of Milkweed yellows phytoplasma str MW1: subsystems with one or two reactions
The model file names no subsystems; reactions are grouped by the subsystem or pathway that their identifiers have in BiGG, VMH, KEGG or MetaCyc, so a group may be only a fragment of its pathway.

- H+ [extracellular space] + D-Glycerate 2-phosphate [extracellular space] <-> D-Glycerate 2-phosphate [cytosol] + H+ [cytosol]. D Glycerate 2 phosphate transport inout via proton symport, no gene assigned.
Subsystem: 2PG transport

- Acetate + ATP <-> Acetyl phosphate + ADP in the cytosol. Acetate kinase (EC 2.7.2.15), encoded by WP_017192088.1.
- Acetyl-CoA + Phosphate <-> Acetyl phosphate + CoA in the cytosol. Phosphotransacetylase (EC 2.3.1.8), no gene assigned.
Subsystem: Pyruvate metabolism

- DAMP + DATP <-> 2 DADP in the cytosol. Adenylate kinase (d form), encoded by WP_017192103.1.
- CTP + DCMP <-> CDP + DCDP in the cytosol. Adenylate kinase, no gene assigned.
Subsystem: Nucleotides

- Adenosine + DGTP -> AMP + DGDP + H+ in the cytosol. Adenosine kinase, no gene assigned.
Subsystem: Purine synthesis

- CoA + S Succinyldihydrolipoamide -> Succinyl-CoA + Dihydrolipoamide in the cytosol. Oxoglutarate dehydrogenase (dihydrolipoamide S-succinyltransferase) (EC 2.3.1.61), no gene assigned.
- ATP + CoA + Succinate <-> ADP + Phosphate + Succinyl-CoA in the cytosol. Succinyl-CoA synthetase (ADP-forming) (EC 6.2.1.5), no gene assigned.
Subsystem: Citric Acid Cycle

- Cys-Gly + H2O -> L-Cysteine + Glycine in the cytosol. Alanyl aminopeptidase (cys-gly) (EC 3.4.13.18), encoded by WP_017192176.1.
- ATP + GTP + H2O + Sulfate -> Adenosine 5'-phosphosulfate + GDP + Phosphate + Diphosphate in the cytosol. Sulfate adenyltransferase (EC 2.7.7.4), encoded by WP_017192536.1.
Subsystem: Cysteine Metabolism

- H2O + L-Prolinylglycine -> Glycine + L-Proline in the cytosol. Aminopeptidase (pro-gly), encoded by WP_017192176.1.
Subsystem: Arginine and proline metabolism

- Adenosine 5'-phosphosulfate + Reduced thioredoxin -> AMP + 2 H+ + Sulfite + Oxidized thioredoxin in the cytosol. Adenosine 5'-phosphosulfate reductase; (EC 1.8.4.10), no gene assigned.
Subsystem: Sulfur metabolism

- L-Aspartate + H+ -> L-Alanine + CO2 in the cytosol. Aspartate 4-decarboxylase (EC 4.1.1.12), no gene assigned.
Subsystem: Alanine, aspartate and glutamate metabolism

- ATP + CoA + 4 H+ + Benzoate -> AMP + Diphosphate + Benzoyl-CoA in the cytosol. Benzoate CoA ligase (EC 6.2.1.25), no gene assigned.
- CoA + 4 H+ + O-Succinylbenzoyl-CoA <-> Succinyl-CoA + Benzoyl-CoA in the cytosol. Benzoylsuccinyl-CoA thiolase, no gene assigned.
Subsystem: Aromatic Compound degradation

- ATP + L-Glutamine + H2O + UTP -> ADP + CTP + L-Glutamate + 2 H+ + Phosphate in the cytosol. CTP synthase (glutamine) (EC 6.3.4.2), encoded by WP_017192207.1.
- DATP + GMP <-> DADP + GDP in the cytosol. Guanylate kinase  GMPdATP (EC 2.7.4.8), encoded by WP_017192261.1.
Subsystem: Purine and Pyrimidine Biosynthesis

- CTP + H+ + H2O -> Ammonium + UTP in the cytosol. DCTP deaminase (EC 3.5.4.13), no gene assigned.
- ITP + Uridine -> H+ + IDP + UMP in the cytosol. Uridine kinase (ITP:Uridine) (EC 2.7.1.48), encoded by WP_017192552.1.
Subsystem: Pyrimidine metabolism

- D-Fructose 1-phosphate <-> Dihydroxyacetone phosphate + D-Glyceraldehyde in the cytosol. D Fructose 1 phosphate D glyceraldehyde 3 phosphate lyase (EC 4.1.2.13), encoded by WP_017192562.1.
Subsystem: Fructose and mannose metabolism

- CO2 + H+ + Ferredoxin (reduced form 4:2) -> Formate + Ferredoxin (oxidized form 4:2) in the cytosol. Formate Dehydrogenase(Ferredoxin dependent), no gene assigned.
- H+ + 5,10-Methylenetetrahydrofolate + 2 NADH + Ferredoxin (oxidized form 4:2) <-> 5-Methyltetrahydrofolate + 2 NAD+ + Ferredoxin (reduced form 4:2) in the cytosol. 5,10-methylenetetrahydrofolate reductase (Ferredoxin) Electron bifurcating, no gene assigned.
Subsystem: Wood Ljungadhl Pathway

- Glycine + H+ + Lipoylprotein -> CO2 + S Aminomethyldihydrolipoylprotein in the cytosol. Glycine-cleavage complex (EC 1.4.4.2), no gene assigned.
Subsystem: Glycine, serine and threonine metabolism

- 5,6,7,8-Tetrahydrofolate + S Aminomethyldihydrolipoylprotein -> 5,10-Methylenetetrahydrofolate + Ammonium + Dihydrolipolprotein in the cytosol. Glycine cleavage complex (EC 2.1.2.10), no gene assigned.
Subsystem: One carbon pool by folate

- L-Serine + 5,6,7,8-Tetrahydrofolate <-> Glycine + H2O + 5,10-Methylenetetrahydrofolate in the cytosol. Glycine hydroxymethyltransferase, reversible (EC 2.1.2.1), encoded by WP_017192080.1.
- Acetyl-CoA + Glycine <-> L-2-Amino-3-oxobutanoate + CoA in the cytosol. Glycine C-acetyltransferase (EC 2.3.1.37), no gene assigned.
Subsystem: Glycine and Serine Metabolism

- CO2 + H2O <-> H+ + Bicarbonate in the cytosol. HCO3 equilibration reaction (EC 4.2.1.1), spontaneous (no gene).
Subsystem: Butanoate metabolism

- H+ + Indolepyruvate <-> CO2 + Indole 3 acetaldehyde in the cytosol. Indole 3 pyruvate decarboxylase (EC 4.1.1.74), no gene assigned.
Subsystem: Tyrosine, Tryptophan, and Phenylalanine Metabolism

- LL-2,6-Diaminoheptanedioate + 2-Oxoglutarate -> L-Glutamate + H+ + H2O + 2,3,4,5-Tetrahydrodipicolinate in the cytosol. LL-diaminopimelate aminotransferase (EC 2.6.1.83), no gene assigned.
- Glyceraldehyde 3-phosphate + L-Glutamine + Alpha-D-Ribose 5-phosphate -> L-Glutamate + H+ + 3 H2O + Phosphate + Pyridoxal 5'-phosphate in the cytosol. Pyridoxal-5-phosphate synthase, no gene assigned.
Subsystem: Amino Acid Metabolism

- L-Malate + NAD+ -> CO2 + NADH + Pyruvate in the cytosol. Malic enzyme (NAD) (EC 1.1.1.39), encoded by WP_017192157.1 or WP_017192177.1.
- L-Malate + NADP+ -> CO2 + NADPH + Pyruvate in the cytosol. Malic enzyme (NADP) (EC 1.1.1.40), encoded by WP_017192177.1.
Subsystem: Anaplerotic Reactions

- DGTP + NAD+ -> DGDP + H+ + NADP+ in the cytosol. NAD kinase  dGTP (EC 2.7.1.23), no gene assigned.
Subsystem: Nucleotides and nucleic acids

- ATP + Deamino-NAD+ + L-Glutamine + H2O -> AMP + L-Glutamate + H+ + NAD+ + Diphosphate in the cytosol. Nicotinate-mononucleotide adenylyltransferase (EC 6.3.5.1), encoded by WP_017192283.1.
Subsystem: NAD Metabolism

- ATP + H2O -> ADP + H+ + Phosphate in the cytosol. Nucleoside-triphosphatase (ATP) (EC 3.6.4.9), encoded by WP_017192198.1 or WP_017192240.1 or WP_017192558.1.
- ATP + H2O -> ADP + H+ + Phosphate in the cytosol. ATP maintenance requirement (EC 3.6.1.15, 3.6.1.3, 3.6.1.5), spontaneous (no gene).
Subsystem: Biomass and maintenance functions

- H+ + Pyruvate + Lipoamide -> CO2 + S-Acetyldihydrolipoamide in the cytosol. Pyruvate dehydrogenase (lipoamide) (EC 1.2.4.1), no gene assigned.
- CoA + S-Acetyldihydrolipoamide <-> Acetyl-CoA + Dihydrolipoamide in the cytosol. Pyruvate dehydrogenase (dihydrolipoamide) reversible (EC 2.3.1.12), no gene assigned.
Subsystem: Gluconeogenesis

- ATP + Diphosphate -> ADP + Inorganic triphosphate in the cytosol. Polyphosphate kinase, no gene assigned.
Subsystem: Respiration

- 2 Hydrogen peroxide + Pyridoxamine -> 2 H2O + Ammonium + 0.5 O2 + Pyridoxal in the cytosol. Pyridoxal oxidase (EC 1.4.3.5), no gene assigned.
Subsystem: Pyridoxine Metabolism

- 4 H+ + 3 NADPH + Sulfite -> 3 H2O + Hydrogen sulfide + 3 NADP+ in the cytosol. Sulfite reductase  NADPH2 (EC 1.8.1.2), no gene assigned.
Subsystem: Phosphate and sulfur

- L-Allo-threonine -> Acetaldehyde + Glycine in the cytosol. L-allo-Threonine Aldolase (EC 4.1.2.5), encoded by WP_017192080.1.
- L-Threonine -> Acetaldehyde + Glycine in the cytosol. Threonine aldolase (EC 4.1.2.5), encoded by WP_017192080.1.
Subsystem: Glycine, serine, alanine, and threonine metabolism

- 2-Oxoglutarate + L-Tryptophan <-> L-Glutamate + Indolepyruvate in the cytosol. Tryptophan transaminase (EC 2.6.1.27), encoded by WP_017192230.1.
Subsystem: Tryptophan metabolism